GMP biosynthesis in Nitratireductor mangrovi

Class: Purine metabolism. Proteins placed by automatic annotation (unreviewed entries).

Sub-pathway: GMP from XMP (L-Gln route)
Step 1 of 1: GMP synthase (glutamine-hydrolyzing) (EC 6.3.5.2). Genes: guaA (FQ775_08330, A0A5B8KXP1)
  XMP + L-glutamine + ATP + H2O = GMP + L-glutamate + AMP + diphosphate + 2 H(+) [RHEA:11680]
